A KEGG organism pathway
Organism: Aquiluna borgnonia (Prokaryotes > Bacteria > Actinomycetota > Aquiluna)
Projected from a reference pathway through KEGG orthologs, so not all of it need apply to this organism.

[Reactions]
  L-Aspartate => 4-Phospho-L-aspartate. ATP + L-Aspartate <=> ADP + 4-Phospho-L-aspartate (R00480, EC 2.7.2.4). Catalysed by aspartate kinase: HRU87_05595.
  Pyruvate + L-Aspartate 4-semialdehyde => (2S,4S)-4-Hydroxy-2,3,4,5-tetrahydrodipicolinate. L-Aspartate 4-semialdehyde + Pyruvate <=> (2S,4S)-4-Hydroxy-2,3,4,5-tetrahydrodipicolinate + H2O (R10147, EC 4.3.3.7). Catalysed by 4-hydroxy-tetrahydrodipicolinate synthase: dapA (HRU87_04575).
  (2S,4S)-4-Hydroxy-2,3,4,5-tetrahydrodipicolinate => 2,3,4,5-Tetrahydrodipicolinate. 2,3,4,5-Tetrahydrodipicolinate + NAD+ + H2O <=> (2S,4S)-4-Hydroxy-2,3,4,5-tetrahydrodipicolinate + NADH + H+ (R04198, EC 1.17.1.8). Catalysed by 4-hydroxy-tetrahydrodipicolinate reductase: HRU87_04605.
  (2S,4S)-4-Hydroxy-2,3,4,5-tetrahydrodipicolinate => 2,3,4,5-Tetrahydrodipicolinate. 2,3,4,5-Tetrahydrodipicolinate + NADP+ + H2O <=> (2S,4S)-4-Hydroxy-2,3,4,5-tetrahydrodipicolinate + NADPH + H+ (R04199, EC 1.17.1.8). Catalysed by 4-hydroxy-tetrahydrodipicolinate reductase: HRU87_04605.

[Other genes on the map]
  HRU87_05590: aspartate-semialdehyde dehydrogenase [K00133; EC 1.2.1.11]

This pathway is Monobactam biosynthesis - Aquiluna borgnonia.
KEGG pathway aqg00261
Class: Metabolism > Biosynthesis of other secondary metabolites
